AGORA2 Alistipes shahii ERR2221103: Glutamate metabolism
Organism: Alistipes shahii ERR2221103
6 reactions and 10 genes.

- D-Glutamate <=> L-glutamate in the cytosol. glutamate racemase (EC 5.1.1.3), encoded by ERR2221103.contigs.RAST.CDS.2482.
- ATP + L-glutamate + Ammonium => ADP + L-glutamine + proton + hydrogenphosphate in the cytosol. Glutamine Synthetase (EC 6.3.1.2), encoded by ERR2221103.contigs.RAST.CDS.1858.
- L-glutamine + Water => L-glutamate + Ammonium in the cytosol. glutaminase (EC 1.4.1.13, 1.4.7.1, 3.5.1.2, 3.5.1.38, 4.3.3.6, 6.3.4.2, 6.3.5.2, 6.3.5.4, 6.3.5.5), encoded by ERR2221103.contigs.RAST.CDS.2523 or (ERR2221103.contigs.RAST.CDS.921 or ERR2221103.contigs.RAST.CDS.1918).
- L-glutamate + proton => 4-Aminobutanoate + Carbon dioxide in the cytosol. Glutamate Decarboxylase (EC 4.1.1.15), encoded by ERR2221103.contigs.RAST.CDS.2542.
- L-glutamate + Water + Nicotinamide adenine dinucleotide phosphate <=> 2-Oxoglutarate + proton + Nicotinamide adenine dinucleotide phosphate - reduced + Ammonium in the cytosol. glutamate dehydrogenase (NADP) (EC 1.4.1.4), encoded by ERR2221103.contigs.RAST.CDS.1921 or ERR2221103.contigs.RAST.CDS.2401.
- 2 L-glutamate + Nicotinamide adenine dinucleotide phosphate <=> 2-Oxoglutarate + L-glutamine + proton + Nicotinamide adenine dinucleotide phosphate - reduced in the cytosol. L-Glutamate:NADP+ oxidoreductase (transaminating) (EC 1.4.1.13), encoded by unknown gene and (ERR2221103.contigs.RAST.CDS.1856 or ERR2221103.contigs.RAST.CDS.808).